DNA damage response > DNA repair polymerase activities > DNA polymerase theta (TEB)
Spirodela polyrhiza, MapMan bin assignment (PLAZA 5.0)

Identifier: 14.2.2
Parent bin: DNA damage response > DNA repair polymerase activities

Genes assigned to this bin (1):
- Spipo8G0043500
